Pathway: Phosphotransferase system (PTS) - Chlamydophila parapsittaci
KEGG pathway cpaa02060
Organism: Chlamydophila parapsittaci (Prokaryotes > Bacteria > Chlamydiota > Chlamydia)
Projected from a reference pathway through KEGG orthologs, so not all of it need apply to this organism.
Only part of this genome's gene assignments is listed here.
Class: Environmental Information Processing > Membrane transport

Genes
- ptsP (FI836_04400): phosphoenolpyruvate-protein phosphotransferase (PTS system enzyme I) [K08483; EC 2.7.3.9]
